A KEGG organism pathway
Organism: Cyclonatronum proteinivorum (Prokaryotes > Bacteria > Balneolota > Cyclonatronum)
Projected from a reference pathway through KEGG orthologs, so not all of it need apply to this organism.

## Reactions
* 1-Hydroxymethylnaphthalene => 1-Naphthaldehyde. 1-Hydroxymethylnaphthalene + NAD+ <=> 1-Naphthaldehyde + NADH + H+ (R06917, EC 1.1.1.1). Catalysed by acetaldehyde dehydrogenase / alcohol dehydrogenase: CYPRO_2004.
* (2-Naphthyl)methanol => 2-Naphthaldehyde. (2-Naphthyl)methanol + NAD+ <=> 2-Naphthaldehyde + NADH + H+ (R06927, EC 1.1.1.1). Catalysed by acetaldehyde dehydrogenase / alcohol dehydrogenase: CYPRO_2004.

The pathway described above: Naphthalene degradation - Cyclonatronum proteinivorum
KEGG pathway cprv00626
Class: Metabolism > Xenobiotics biodegradation and metabolism
